Glycerolipid metabolism - Maribacter sp. HTCC2170
KEGG pathway fbc00561
Organism: Maribacter sp. HTCC2170 (Prokaryotes > Bacteria > Bacteroidota > Maribacter)
Genes are placed on KEGG's reference pathway by orthology. The organism may not use every step.
Class: Metabolism > Lipid metabolism

[Reactions]
  1-Acyl-sn-glycerol 3-phosphate => Phosphatidate. Phosphatidate + CoA <=> 1-Acyl-sn-glycerol 3-phosphate + Acyl-CoA (R02241, EC 2.3.1.51). Catalysed by 1-acyl-sn-glycerol-3-phosphate acyltransferase: FB2170_01050, FB2170_05070, FB2170_05530.
  Glycerol => sn-Glycerol 3-phosphate. ATP + Glycerol <=> ADP + sn-Glycerol 3-phosphate (R00847, EC 2.7.1.30). Catalysed by glycerol kinase: FB2170_06875.
  1,2-Diacyl-sn-glycerol => Phosphatidate. ATP + 1,2-Diacyl-sn-glycerol <=> ADP + Phosphatidate (R02240, EC 2.7.1.107). Catalysed by diacylglycerol kinase (ATP): FB2170_12531.
  D-Glyceraldehyde <=> D-Glycerate. D-Glyceraldehyde + NAD+ + H2O <=> D-Glycerate + NADH + H+ (R01752, EC 1.2.1.3). Catalysed by aldehyde dehydrogenase (NAD+): FB2170_12341.
  D-Glycerate => 2-Phospho-D-glycerate. D-Glycerate + ATP <=> 2-Phospho-D-glycerate + ADP (R08572, EC 2.7.1.165). Catalysed by glycerate 2-kinase: FB2170_06465.

[Compounds on the reference map, across all species]
UDP-glucose; Acyl-CoA; sn-Glycerol 3-phosphate; D-Glucose 1-phosphate; Glycerone phosphate; Glycerol; Fatty acid; Acyl-[acyl-carrier protein]; Glycerone; 3-Phospho-D-glycerate; D-Glycerate; Phosphatidate; Triacylglycerol; D-Glyceraldehyde; 2-Phospho-D-glycerate; 1,2-Diacyl-sn-glycerol; 1-Acyl-sn-glycerol 3-phosphate; 3-Hydroxypropanal; 1-Acylglycerol; Acyl phosphate; Propane-1,3-diol; 1,2-Diacyl-3-beta-D-galactosyl-sn-glycerol; 3-D-Glucosyl-1,2-diacylglycerol; 2-Acyl-3-O-(beta-D-galactosyl)-sn-glycerol; 1,2-Diacyl-3-[3-(alpha-D-N-acetylneuraminyl)-beta-D-galactosyl]-sn-glycerol; 3-beta-D-Galactosyl-sn-glycerol; Digalactosyl-diacylglycerol; Acyl1-monogalactosyl-diacylglycerol; Diglucosyldiacylglycerol; Glycerophosphoglycoglycerolipid; Lipoteichoic acid; 1,2-Diacyl-3-alpha-D-glucosyl-sn-glycerol; alpha-Kojibiosyldiacylglycerol; UDP-6-sulfoquinovose; Sulfoquinovosyldiacylglycerol; Glycerophosphoglycoglycerolipid; Lipoteichoic acid; 1,2-Diacyl-3-O-[beta-D-galactosyl-(1->6)-beta-D-galactosyl]-sn-glycerol

[Related pathways]
  Glycolysis / Gluconeogenesis; Fatty acid degradation; Glycerophospholipid metabolism
